CTP biosynthesis via de novo pathway in Planotetraspora silvatica

Class: Pyrimidine metabolism. Proteins placed by automatic annotation (unreviewed entries).

Sub-pathway: UDP from UMP (UMPK route)
Step 1 of 1: UMP kinase (EC 2.7.4.22). Genes: pyrH (Psi02_22420, A0A8J3UIA8)
  UMP + ATP = UDP + ADP [RHEA:24400]

Sub-pathway: CTP from UDP
Step 2 of 2: CTP synthase (glutamine hydrolyzing) (EC 6.3.4.2). Genes: Psi02_10350 (A0A8J3UJV2)
  UTP + L-glutamine + ATP + H2O = CTP + L-glutamate + ADP + phosphate + 2 H(+) [RHEA:26426]
Step 2 of 2: CTP synthase (glutamine hydrolyzing) (EC 6.3.4.2). Genes: pyrG (Psi02_00890, A0A8J3US85)
  UTP + L-glutamine + ATP + H2O = CTP + L-glutamate + ADP + phosphate + 2 H(+) [RHEA:26426]
  L-glutamine + H2O = L-glutamate + NH4(+) [RHEA:15889]
  UTP + NH4(+) + ATP = CTP + ADP + phosphate + 2 H(+) [RHEA:16597]
